Cysteine and methionine metabolism - Minicystis rosea
KEGG pathway mrm00270
Organism: Minicystis rosea (Prokaryotes > Bacteria > Myxococcota > Minicystis)
The steps and any description are KEGG's general ones. This genome's genes are matched to them by orthology.
Class: Metabolism > Amino acid metabolism

Cysteine and methionine are sulfur-containing amino acids. Cysteine is synthesized from serine through different pathways in different organism groups. In bacteria and plants, cysteine is converted from serine (via acetylserine) by transfer of hydrogen sulfide. In animals, methionine-derived homocysteine is used as sulfur source and its condensation product with serine (cystathionine) is converted to cysteine. Cysteine is metabolized to pyruvate in multiple routes. Methionine is an essential amino acid, which animals cannot synthesize. In bacteria and plants, methionine is synthesized from aspartate. S-Adenosylmethionine (SAM), synthesized from methionine and ATP, is a methyl group donor in many important transfer reactions including DNA methylation for regulation of gene expression. SAM may also be used to regenerate methionine in the methionine salvage pathway.

Cysteine biosynthesis, serine => cysteine (module M00021, complete in this genome):
(1) L-Serine <=> O-Acetyl-L-serine. L-Serine + Acetyl-CoA <=> O-Acetyl-L-serine + CoA (R00586, EC 2.3.1.30). Catalysed by serine O-acetyltransferase: A7982_07760, A7982_00174, A7982_06544.
(2) O-Acetyl-L-serine + Hydrogen sulfide => L-Cysteine. O-Acetyl-L-serine + Hydrogen sulfide <=> L-Cysteine + Acetate (R00897, EC 2.5.1.47). Catalysed by cysteine synthase: A7982_08550, A7982_06716, A7982_06545, A7982_00419.

Cysteine biosynthesis, homocysteine + serine => cysteine (module M00338, complete in this genome):
(1) L-Serine + L-Homocysteine => L-Cystathionine. L-Serine + L-Homocysteine <=> L-Cystathionine + H2O (R01290, EC 4.2.1.22). Catalysed by cystathionine beta-synthase: A7982_12848, A7982_06310, A7982_10099.
(2) L-Cystathionine <=> L-Cysteine. L-Cystathionine + H2O <=> L-Cysteine + Ammonia + 2-Oxobutanoate (R01001, EC 4.4.1.1). Catalysed by cystathionine gamma-lyase: A7982_11500.

Methionine salvage pathway (module M00034, partly present):
(1) L-Methionine => S-Adenosyl-L-methionine. Orthophosphate + Diphosphate + S-Adenosyl-L-methionine <=> ATP + L-Methionine + H2O (R00177, EC 2.5.1.6). Catalysed by S-adenosylmethionine synthetase: A7982_10749.
(2) S-Adenosyl-L-methionine => S-Adenosylmethioninamine. S-Adenosyl-L-methionine + H+ <=> S-Adenosylmethioninamine + CO2 (R00178, EC 4.1.1.50). Catalysed by S-adenosylmethionine decarboxylase: A7982_00984.
(3) S-Adenosylmethioninamine => 5'-Methylthioadenosine. S-Adenosylmethioninamine + Putrescine <=> 5'-Methylthioadenosine + Spermidine (R01920, EC 2.5.1.16). Catalysed by spermidine synthase: A7982_00987, A7982_04197, A7982_08313, A7982_06726, A7982_06751, A7982_09748.
(4) 5'-Methylthioadenosine => 5-Methylthio-D-ribose. Reaction R01401. No gene is listed for this step.
(5) 5-Methylthio-D-ribose => S-Methyl-5-thio-D-ribose 1-phosphate. Reaction R04143. No gene is listed for this step.
- Alternative to steps 4-5: 5'-Methylthioadenosine => S-Methyl-5-thio-D-ribose 1-phosphate. 5'-Methylthioadenosine + Orthophosphate <=> Adenine + S-Methyl-5-thio-D-ribose 1-phosphate (R01402, EC 2.4.2.28). Catalysed by 5'-methylthioadenosine phosphorylase: A7982_02478; purine-nucleoside/S-methyl-5'-thioadenosine phosphorylase / adenosine deaminase: A7982_10077.
(6) S-Methyl-5-thio-D-ribose 1-phosphate <=> S-Methyl-5-thio-D-ribulose 1-phosphate (R04420, EC 5.3.1.23). Catalysed by methylthioribose-1-phosphate isomerase: A7982_00236.
(7) S-Methyl-5-thio-D-ribulose 1-phosphate => 2,3-Diketo-5-methylthiopentyl-1-phosphate. S-Methyl-5-thio-D-ribulose 1-phosphate <=> 2,3-Diketo-5-methylthiopentyl-1-phosphate + H2O (R07392, EC 4.2.1.109). Catalysed by methylthioribulose-1-phosphate dehydratase: A7982_06345.
(8) 2,3-Diketo-5-methylthiopentyl-1-phosphate => 2-Hydroxy-3-keto-5-methylthiopentenyl-1-phosphate. Reaction R07393. No gene is listed for this step.
(9) 2-Hydroxy-3-keto-5-methylthiopentenyl-1-phosphate => 1,2-Dihydroxy-5-(methylthio)pent-1-en-3-one. Reaction R07394. No gene is listed for this step.
- Alternative to steps 8-9: 2,3-Diketo-5-methylthiopentyl-1-phosphate => 1,2-Dihydroxy-5-(methylthio)pent-1-en-3-one. 2,3-Diketo-5-methylthiopentyl-1-phosphate + H2O <=> 1,2-Dihydroxy-5-(methylthio)pent-1-en-3-one + Orthophosphate (R07395, EC 3.1.3.77). Catalysed by enolase-phosphatase E1: A7982_06347.
(10) 1,2-Dihydroxy-5-(methylthio)pent-1-en-3-one => 4-Methylthio-2-oxobutanoic acid. 1,2-Dihydroxy-5-(methylthio)pent-1-en-3-one + Oxygen <=> 4-Methylthio-2-oxobutanoic acid + Formate (R07364, EC 1.13.11.54). Catalysed by 1,2-dihydroxy-3-keto-5-methylthiopentene dioxygenase: A7982_06346.
(11) 4-Methylthio-2-oxobutanoic acid => L-Methionine. 4-Methylthio-2-oxobutanoic acid + L-Glutamate <=> L-Methionine + 2-Oxoglutarate (R07396, EC 2.6.1.57). Catalysed by aromatic-amino-acid transaminase: A7982_08920.

Methionine biosynthesis, aspartate => homoserine => methionine (module M00017, partly present):
(1) L-Aspartate => 4-Phospho-L-aspartate. ATP + L-Aspartate <=> ADP + 4-Phospho-L-aspartate (R00480, EC 2.7.2.4). Catalysed by aspartate kinase: A7982_10892, A7982_11740, A7982_05940.
(2) 4-Phospho-L-aspartate => L-Aspartate 4-semialdehyde. L-Aspartate 4-semialdehyde + Orthophosphate + NADP+ <=> 4-Phospho-L-aspartate + NADPH + H+ (R02291, EC 1.2.1.11). Catalysed by aspartate-semialdehyde dehydrogenase: A7982_03170.
(3) L-Aspartate 4-semialdehyde <=> L-Homoserine. L-Homoserine + NAD+ <=> L-Aspartate 4-semialdehyde + NADH + H+ (R01773, EC 1.1.1.3). Catalysed by homoserine dehydrogenase: A7982_06651. Alternatively: L-Homoserine + NADP+ <=> L-Aspartate 4-semialdehyde + NADPH + H+ (R01775, EC 1.1.1.3). Catalysed by homoserine dehydrogenase: A7982_06651.
(4) L-Homoserine <=> O-Succinyl-L-homoserine. Succinyl-CoA + L-Homoserine <=> CoA + O-Succinyl-L-homoserine (R01777, EC 2.3.1.46). Catalysed by homoserine O-acetyltransferase/O-succinyltransferase: A7982_02860.
(5) O-Succinyl-L-homoserine => L-Cystathionine. O-Succinyl-L-homoserine + L-Cysteine <=> L-Cystathionine + Succinate (R03260, EC 2.5.1.48). Catalysed by cystathionine gamma-synthase: A7982_08555.
(6) From the product of step 3: L-Homoserine => O-Phospho-L-homoserine. Reaction R01771. No gene is listed for this step.
(7) O-Phospho-L-homoserine => L-Cystathionine. Reaction R13363. No gene is listed for this step.
(8) L-Cystathionine => L-Homocysteine. Reaction R01286. No gene is listed for this step.
(9) L-Homocysteine => L-Methionine. 5-Methyltetrahydrofolate + L-Homocysteine <=> Tetrahydrofolate + L-Methionine (R00946, EC 2.1.1.13). Catalysed by 5-methyltetrahydrofolate--homocysteine methyltransferase: A7982_07055; methionine synthase / methylenetetrahydrofolate reductase (NADH): A7982_10246.

Further reactions:
- S-Adenosyl-L-homocysteine => L-Homocysteine. S-Adenosyl-L-homocysteine + H2O <=> Adenosine + L-Homocysteine (R00192, EC 3.13.2.1). Catalysed by adenosylhomocysteinase: A7982_02599.
- 5'-Methylthioadenosine => 5'-S-Methyl-5'-thioinosine. 5'-Methylthioadenosine + H2O <=> 5'-S-Methyl-5'-thioinosine + Ammonia (R09660, EC 3.5.4.31). Catalysed by 5-methylthioadenosine/S-adenosylhomocysteine deaminase: A7982_01587.
- 1,2-Dihydroxy-5-(methylthio)pent-1-en-3-one => 3-(Methylthio)propanoate. 1,2-Dihydroxy-5-(methylthio)pent-1-en-3-one + Oxygen <=> 3-(Methylthio)propanoate + Formate + CO (R07363, EC 1.13.11.53). Catalysed by 1,2-dihydroxy-3-keto-5-methylthiopentene dioxygenase: A7982_06346.
- S-Inosyl-L-homocysteine => S-Adenosyl-L-homocysteine. S-Adenosyl-L-homocysteine + H2O <=> S-Inosyl-L-homocysteine + Ammonia (R00193, EC 3.5.4.28). Catalysed by 5-methylthioadenosine/S-adenosylhomocysteine deaminase: A7982_01587.
- L-Homoserine => O-Acetyl-L-homoserine. Acetyl-CoA + L-Homoserine <=> CoA + O-Acetyl-L-homoserine (R01776, EC 2.3.1.31). Catalysed by homoserine O-acetyltransferase/O-succinyltransferase: A7982_02860.
- O-Acetyl-L-homoserine => L-Homocysteine. O-Acetyl-L-homoserine + Thiosulfate + Thioredoxin + H+ <=> L-Homocysteine + Sulfite + Thioredoxin disulfide + Acetate (R02026). Catalysed by cystathionine gamma-synthase: A7982_08555.
- O-Acetyl-L-homoserine => L-Cystathionine. O-Acetyl-L-homoserine + L-Cysteine <=> L-Cystathionine + Acetate (R03217, EC 2.5.1.48). Catalysed by cystathionine gamma-synthase: A7982_08555.
- O-Succinyl-L-homoserine => 2-Oxobutanoate. O-Succinyl-L-homoserine + H2O <=> 2-Oxobutanoate + Succinate + Ammonia (R00999, EC 2.5.1.48). Catalysed by cystathionine gamma-synthase: A7982_08555.
- 2-Oxobutanoate <=> (S)-2-Aminobutanoate. (S)-2-Aminobutanoate + 2-Oxoglutarate <=> 2-Oxobutanoate + L-Glutamate (R10991, EC 2.6.1.42). Catalysed by branched-chain amino acid aminotransferase: A7982_10858, A7982_07821.
- (S)-2-Aminobutanoate => gamma-L-Glutamyl-L-2-aminobutyrate. ATP + L-Glutamate + (S)-2-Aminobutanoate <=> ADP + Orthophosphate + gamma-L-Glutamyl-L-2-aminobutyrate (R10993, EC 6.3.2.2). Catalysed by glutamate---cysteine ligase: A7982_12487.
- gamma-L-Glutamyl-L-2-aminobutyrate => Ophthalmate. ATP + gamma-L-Glutamyl-L-2-aminobutyrate + Glycine <=> ADP + Orthophosphate + Ophthalmate (R10994, EC 6.3.2.3). Catalysed by glutathione synthase: A7982_08643.
- O-Succinyl-L-homoserine => L-Homocysteine. O-Succinyl-L-homoserine + Hydrogen sulfide <=> L-Homocysteine + Succinate (R01288, EC 2.5.1.48). Catalysed by cystathionine gamma-synthase: A7982_08555.
- L-Cysteine <=> Pyruvate. L-Cysteine + H2O <=> Hydrogen sulfide + Pyruvate + Ammonia (R00782, EC 4.4.1.1). Catalysed by cystathionine gamma-lyase: A7982_11500.
- 3-Sulfino-L-alanine => 3-Sulfinylpyruvate. 3-Sulfino-L-alanine + 2-Oxoglutarate <=> 3-Sulfinylpyruvate + L-Glutamate (R02619, EC 2.6.1.1). Catalysed by aspartate aminotransferase: A7982_01149, A7982_09970.
- Mercaptopyruvate => 3-Mercaptolactate. 3-Mercaptolactate + NAD+ <=> Mercaptopyruvate + NADH + H+ (R03104, EC 1.1.1.27). Catalysed by L-lactate dehydrogenase: A7982_11944.
- Mercaptopyruvate => Pyruvate. Mercaptopyruvate + Thioredoxin <=> Hydrogen sulfide + Pyruvate + Thioredoxin disulfide (R03105, EC 2.8.1.2). Catalysed by thiosulfate/3-mercaptopyruvate sulfurtransferase: A7982_11397.
- L-Cysteine <=> Mercaptopyruvate. L-Cysteine + 2-Oxoglutarate <=> Mercaptopyruvate + Glutamate (R00896, EC 2.6.1.1). Catalysed by aspartate aminotransferase: A7982_01149, A7982_09970.
- L-Cysteate <=> 3-Sulfopyruvate. L-Cysteate + 2-Oxoglutarate <=> 3-Sulfopyruvate + L-Glutamate (R02433, EC 2.6.1.1). Catalysed by aspartate aminotransferase: A7982_01149, A7982_09970.
- D-Cysteine => Pyruvate. D-Cysteine + H2O <=> Hydrogen sulfide + Ammonia + Pyruvate (R01874, EC 4.4.1.15). Catalysed by D-cysteine desulfhydrase: A7982_05544, A7982_05697, A7982_01510, A7982_10568.
- L-Cystine => Thiocysteine. L-Cystine + H2O <=> Pyruvate + Ammonia + Thiocysteine (R02408, EC 4.4.1.1). Catalysed by cystathionine gamma-lyase: A7982_11500.
- L-Serine => Dehydroalanine. L-Serine <=> Dehydroalanine + H2O (R00590, EC 4.3.1.17). Catalysed by L-serine dehydratase: A7982_06701.
- O-Phospho-L-serine <=> 3-Phosphonooxypyruvate. O-Phospho-L-serine + 2-Oxoglutarate <=> 3-Phosphonooxypyruvate + L-Glutamate (R04173, EC 2.6.1.52). Catalysed by phosphoserine aminotransferase: A7982_01689.
- 3-Phosphonooxypyruvate <=> 3-Phospho-D-glycerate. 3-Phospho-D-glycerate + NAD+ <=> 3-Phosphonooxypyruvate + NADH + H+ (R01513, EC 1.1.1.95). Catalysed by D-3-phosphoglycerate dehydrogenase / 2-oxoglutarate reductase: A7982_13245, A7982_06376.
- O-Phospho-L-serine => L-Cysteine. O-Phospho-L-serine + Hydrogen sulfide <=> L-Cysteine + Orthophosphate (R07274, EC 2.5.1.47). Catalysed by cysteine synthase: A7982_08550, A7982_06716, A7982_06545, A7982_00419.
- O-Acetyl-L-serine => S-Sulfo-L-cysteine. O-Acetyl-L-serine + Thiosulfate <=> S-Sulfo-L-cysteine + Acetate (R03132, EC 2.5.1.144). Catalysed by S-sulfo-L-cysteine synthase (O-acetyl-L-serine-dependent): A7982_06712.
- L-Methionine S-oxide => L-Methionine. L-Methionine + Thioredoxin disulfide + H2O <=> L-Methionine S-oxide + Thioredoxin (R02025, EC 1.8.4.14). Catalysed by L-methionine (R)-S-oxide reductase: A7982_10844.
- (2R)-3-Sulfolactate <=> 3-Sulfopyruvate. (2R)-3-Sulfolactate + NAD+ <=> 3-Sulfopyruvate + NADH + H+ (R07136, EC 1.1.1.37). Catalysed by malate dehydrogenase: A7982_11513.

Modules complete in this genome:
- Cysteine biosynthesis, serine => cysteine (M00021)
- Cysteine biosynthesis, homocysteine + serine => cysteine (M00338)
